GMP biosynthesis in Aquimonas voraii

Class: Purine metabolism. Proteins placed by automatic annotation (unreviewed entries).

Sub-pathway: GMP from XMP (L-Gln route)
Step 1 of 1: GMP synthase (glutamine-hydrolyzing) (EC 6.3.5.2). Genes: guaA (SAMN04488509_102622, A0A1G6V310)
  XMP + L-glutamine + ATP + H2O = GMP + L-glutamate + AMP + diphosphate + 2 H(+) [RHEA:11680]
